Organism: Mucilaginibacter yixingensis. Proteins placed by automatic annotation (unreviewed entries).

Sub-pathway: menaquinol from 1,4-dihydroxy-2-naphthoate
Step 2 of 2: demethylmenaquinone methyltransferase (EC 2.1.1.163). Genes: menG (C8P68_101201, A0A2T5JEW3)
  a 2-demethylmenaquinol + S-adenosyl-L-methionine = a menaquinol + S-adenosyl-L-homocysteine + H(+) [RHEA:42640]

Not placed at a step:
Member: futalosine hydrolase (EC 3.2.2.26). Genes: mqnB (C8P68_10139, A0A2T5JEE5)
  futalosine + H2O = dehypoxanthine futalosine + hypoxanthine [RHEA:25904]
Member: aminodeoxyfutalosine synthase (EC 2.5.1.120). Genes: mqnE (C8P68_104292, A0A2T5J9Q0)
  3-[(1-carboxyvinyl)-oxy]benzoate + S-adenosyl-L-methionine + H2O = 6-amino-6-deoxyfutalosine + hydrogencarbonate + L-methionine + H(+) [RHEA:33075]
Member: 5,8-dihydroxy-2-naphthoate synthase (EC 4.1.99.29). Genes: mqnD (C8P68_10140, A0A2T5JEG6)
  cyclic dehypoxanthinylfutalosinate = 1,4-dihydroxy-6-naphthoate + dihydroxyacetone [RHEA:33087]
Member: chorismate dehydratase (EC 4.2.1.151). Genes: mqnA (C8P68_104290, A0A2T5J9P9)
  chorismate = 3-[(1-carboxyvinyl)-oxy]benzoate + H2O [RHEA:40051]

Pathway: menaquinone biosynthesis (quinol/quinone metabolism) in Mucilaginibacter yixingensis.
